UMP biosynthesis via salvage pathway in Pseudomonas eucalypticola

Class: Pyrimidine metabolism. Proteins placed by automatic annotation (unreviewed entries).

Sub-pathway: UMP from uracil
Step 1 of 1: uracil phosphoribosyltransferase (EC 2.4.2.9). Genes: upp (HWQ56_04640, A0A7D5D5D3)
  UMP + diphosphate = 5-phospho-alpha-D-ribose 1-diphosphate + uracil [RHEA:13017]
